Tetrahydrofolate interconversion in Rhynchosporium graminicola

Class: One-carbon metabolism. Proteins placed by automatic annotation (unreviewed entries).

Member: glycine hydroxymethyltransferase (EC 2.1.2.1). Genes: RCO7_04311 (A0A1E1L839), RCO7_08235 (A0A1E1LCY5)
  (6R)-5,10-methylene-5,6,7,8-tetrahydrofolate + glycine + H2O = (6S)-5,6,7,8-tetrahydrofolate + L-serine [RHEA:15481]
Other members. Genes: RCO7_03053 (A0A1E1KRL6), RCO7_11043 (A0A1E1KYN0), RCO7_04322 (A0A1E1L7R2)
